Pathway: Bacterial chemotaxis - Natrinema sp. J7-2
KEGG pathway nat02030
Organism: Natrinema sp. J7-2 (Prokaryotes > Archaea > Methanobacteriota > Natrinema)
Genes are placed on KEGG's reference pathway by orthology. The organism may not use every step.
Only part of this genome's gene assignments is listed here.
Class: Cellular Processes > Cell motility

Chemotaxis is the process by which cells sense chemical gradients in their environment and then move towards more favorable conditions. In chemotaxis, events at the receptors control autophosphorylation of the CheA histidine kinase, and the phosphohistidine is the substrate for the response regulator CheY, which catalyzes the transfer of the phosphoryl group to a conserved aspartate. The resulting CheY-P can interact with the switch mechanism in the motor. This interaction causes a change in behavior, such as in direction or speed of rotation of flagella.

## Interactions and regulation (reference wiring, genes placed by orthology)
- Key: -> activation, -| inhibition, => induced expression, =| repressed expression, --- binding, -+- dissociation, ..> indirect effect, -/- lost interaction, ... state change.
- NJ7G_3528 [cheA] -> NJ7G_3530 [cheY]; NJ7G_3529 [cheB] (phosphorylation)
- NJ7G_3529 [cheB] -> NJ7G_2770 [mcp] (demethylation, inhibition)
- NJ7G_2770 [mcp] -> NJ7G_3528 [cheA]
- NJ7G_3525 [cheD] -> NJ7G_2770 [mcp]
- NJ7G_3524 [cheR] -> NJ7G_2770 [mcp] (methylation, inhibition)

## Genes
- NJ7G_3524: Protein-glutamate O-methyltransferase [K00575; EC 2.1.1.80]
- NJ7G_2770: methyl-accepting chemotaxis sensory transducer [K03406]
- NJ7G_3528: ATP-binding region ATPase domain protein [K03407; EC 2.7.13.3]
- NJ7G_3525: CheD family protein [K03411; EC 3.5.1.44]
- NJ7G_3529: CheB methylesterase [K03412; EC 3.1.1.61, 3.5.1.44]
- NJ7G_3530: two-component system, chemotaxis family, chemotaxis protein CheY [K03413]
